Organism: Lotus japonicus
Source: MapMan bin assignment (PLAZA 5.0)

Genes assigned to this bin (2):
- LjContig00318g0019073
- LjContig00489g0007578

MapMan bin: Protein biosynthesis > organelle machinery > plastidial ribosome > small ribosomal subunit proteome > component psRPS2
Identifier: 17.7.2.2.2
Parent bin: Protein biosynthesis > organelle machinery > plastidial ribosome > small ribosomal subunit proteome
